RNA processing > pre-mRNA splicing > spliceosome-associated non-snRNP MOS4-associated complex (MAC) > associated components > component SYF1/MAC9
Salvia bowleyana, MapMan bin assignment (PLAZA 5.0)

Identifier: 16.2.5.2.5
Parent bin: RNA processing > pre-mRNA splicing > spliceosome-associated non-snRNP MOS4-associated complex (MAC) > associated components

Genes assigned to this bin (1):
- SalBow6G2379
